Enzyme: Pkm
Organism: Mus musculus (translated from human by orthology)
Modification: phosphorylation
Protein name: Pyruvate kinase PKM

Substrates and sites (the sources may list a subunit or partner of the modifying enzyme):
1. Akt1s1: Ser203 [PhosphoSite, REACH, RLIMS-P, Sparser; PMID 26876154, 30283496]; Ser204 [PhosphoSite, REACH, RLIMS-P, Sparser; PMID 26876154]
2. Bub3: Tyr207 [PhosphoSite, REACH, Sparser; PMID 24316223, 26376677, 28580187, 28588255, 29463470, 30376896, 33292198]
3. H3c1; H3c8; H3c10; H3c11: Thr12 [PhosphoSite]
4. H3c2; H3c3; H3c4; H3c6; H3c7; H3c13; H3c14; H3c15: Thr12 [PhosphoSite]
5. Marcksl1: Ser93 [KEA; PMID 8132675]; Ser104 [KEA; PMID 8132675]
6. Mdm2: Ser163 [PhosphoSite]
7. Myl2: Tyr118 [PhosphoSite, REACH, RLIMS-P, Sparser; PMID 25412762, 30367676]
8. Rbbp8: Thr126 [PhosphoSite, SIGNOR, Sparser; PMID 30297868]
9. Snap23: Ser95 [PhosphoSite, REACH, RLIMS-P; PMID 28067230]
10. Srebf1: Thr59 [PhosphoSite, Sparser; PMID 31401304]
11. Stat3: Tyr704 [HPRD, PhosphoSite, REACH, RLIMS-P, SIGNOR, Sparser, phosphoELM; PMID 22306293, 22896695, 22901803, 23791887, 24115444, 24972138, 25661370, 26542452, 27080861, 28978186, 29127353, 29463470, 29468140, 31921178, 32121279, 32195169, 32545446, 32697823, 33013387, 33324209, 34858390]; Tyr705 [HPRD, PhosphoSite, REACH, RLIMS-P, SIGNOR, Sparser, phosphoELM; PMID 22306293, 22896695, 22901803, 23791887, 24115444, 24972138, 25661370, 26542452, 27080861, 28978186, 29127353, 29463470, 29468140, 31921178, 32121279, 32195169, 32545446, 32697823, 33013387, 33324209, 34858390]